Organism: Bifidobacterium breve 689b
Source: Bifidobacterium_breve_689b_PGDB PathoLogic 1.0 (computationally predicted pathway/genome database)

Reaction steps:
1. N-acetyl-D-glucosamine 6-phosphate + H2O => D-glucosamine 6-phosphate + acetate (EC 3.5.1.25)
   enzyme: N-acetylglucosamine-6-phosphate deacetylase, encoded by nagA_2 (KFKCNJGC_01298), nagA_1 (KFKCNJGC_00875)
2. α-D-glucosamine 6-phosphate + H2O <=> β-D-fructofuranose 6-phosphate + ammonium (EC 3.5.99.6)
   enzyme: Glucosamine-6-phosphate deaminase, encoded by nagB_3 (KFKCNJGC_01299), nagB_2 (KFKCNJGC_00876), nagB_1 (KFKCNJGC_00150)

Genes (5): nagA_2, nagA_1, nagB_3, nagB_2, nagB_1

Pathway name: N-acetylglucosamine degradation I

Identifier: GLUAMCAT-PWY
Synonyms: glucosamine degradation; N-acetyl-glucosamine degradation
Pathway class: N-acetylglucosamine degradation
Part of: superpathway of N-acetylglucosamine, N-acetylmannosamine and N-acetylneuraminate degradation; N-acetylglucosamine degradation II
Evidence: computational
